A KEGG organism pathway
Organism: Leptotrichia trevisanii (Prokaryotes > Bacteria > Fusobacteriota > Leptotrichia)
Genes are placed on KEGG's reference pathway by orthology. The organism may not use every step.
Only part of this genome's gene assignments is listed here.

## Reactions
L-Aspartate => L-Asparagine. ATP + L-Aspartate + Ammonia <=> AMP + Diphosphate + L-Asparagine (R00483, EC 6.3.1.1). Catalysed by aspartate--ammonia ligase: asnA (JMUB4039_0854).
Glycine <=> L-Serine. 5,10-Methylenetetrahydrofolate + Glycine + H2O <=> Tetrahydrofolate + L-Serine (R00945, EC 2.1.2.1). Catalysed by glycine hydroxymethyltransferase: glyA (JMUB4039_0949).

This pathway is Cyanoamino acid metabolism - Leptotrichia trevisanii.
KEGG pathway lte00460
Class: Metabolism > Metabolism of other amino acids
